Organism: Desulfurivibrio alkaliphilus AHT 2, genome GCF_000092205.1 (Thermodesulfobacteriota); 9 of 12 orthologous groups of one pathway present.

- AtpA, FoF1-type ATP synthase, alpha subunit (COG0056; EC 7.1.2.2): DAAHT2_RS09635 (WP_013164101.1, 507 aa)
  ATP + H2O + 4 H(+)(in) = ADP + phosphate + 5 H(+)(out)
- AtpD, FoF1-type ATP synthase, beta subunit (COG0055; EC 7.1.2.2): DAAHT2_RS09625 (WP_013164099.1, 473 aa)
  ATP + H2O + 4 H(+)(in) = ADP + phosphate + 5 H(+)(out)
- AtpG, FoF1-type ATP synthase, gamma subunit (COG0224; EC 7.1.2.2): DAAHT2_RS09630 (WP_013164100.1, 292 aa)
  ATP + H2O + 4 H(+)(in) = ADP + phosphate + 5 H(+)(out)
- AtpH, FoF1-type ATP synthase, delta subunit (COG0712; EC 7.1.2.2): DAAHT2_RS09640 (WP_013164102.1, 181 aa)
  ATP + H2O + 4 H(+)(in) = ADP + phosphate + 5 H(+)(out)
- AtpC, FoF1-type ATP synthase, epsilon subunit (COG0355; EC 7.1.2.2): DAAHT2_RS09620 (WP_013164098.1, 138 aa)
  ATP + H2O + 4 H(+)(in) = ADP + phosphate + 5 H(+)(out)
- AtpB, FoF1-type ATP synthase, membrane subunit a (COG0356; EC 7.1.2.2): DAAHT2_RS12870 (WP_013164714.1, 245 aa)
  ATP + H2O + 4 H(+)(in) = ADP + phosphate + 5 H(+)(out)
- AtpF, FoF1-type ATP synthase, membrane subunit b or b' (COG0711; EC 7.1.2.2): DAAHT2_RS09645 (WP_013164103.1, 191 aa), DAAHT2_RS09650 (WP_013164104.1, 141 aa)
  ATP + H2O + 4 H(+)(in) = ADP + phosphate + 5 H(+)(out)
- AtpE, FoF1-type ATP synthase, membrane subunit c/Archaeal/vacuolar-type H+-ATPase, subunit K (COG0636; EC 7.1.2.2): DAAHT2_RS12875 (WP_013164715.1, 116 aa)
  ATP + H2O + 4 H(+)(in) = ADP + phosphate + 5 H(+)(out)
- AtpZ, FoF1-type ATP synthase AtpZ/Atp1/AtpQ subunit, putative Ca2+/Mg2+ transporter (COG5336; EC 7.1.2.2): DAAHT2_RS12860 (WP_013164712.1, 74 aa)
  ATP + H2O + 4 H(+)(in) = ADP + phosphate + 5 H(+)(out)
Not found in this genome: AtpI (COG3312), Atp1 (COG5756), AtpR (COG5757)

Pathway or system: FoF1-type ATP synthase.
